A KEGG organism pathway
Organism: Collimonas fungivorans (Prokaryotes > Bacteria > Betaproteobacteria > Collimonas)
Projected from a reference pathway through KEGG orthologs, so not all of it need apply to this organism.

Reactions
UDP-glucose => UDP-glucuronate. UDP-glucose + H2O + 2 NAD+ <=> UDP-glucuronate + 2 NADH + 2 H+ (R00286, EC 1.1.1.22). Catalysed by UDPglucose 6-dehydrogenase: udg (CFU_3744).
D-Glucuronolactone <=> D-Glucarate. D-Glucuronolactone + NAD+ + 2 H2O <=> D-Glucarate + NADH + H+ (R02957, EC 1.2.1.3). Catalysed by aldehyde dehydrogenase (NAD+): CFU_2195, alkH (CFU_2272), CFU_0325.
D-Glucarate <=> 5-Dehydro-4-deoxy-D-glucarate. D-Glucarate <=> 5-Dehydro-4-deoxy-D-glucarate + H2O (R02752, EC 4.2.1.40). Catalysed by glucarate dehydratase: ygcX (CFU_0746).
5-Dehydro-4-deoxy-D-glucarate <=> 2,5-Dioxopentanoate. 5-Dehydro-4-deoxy-D-glucarate <=> 2,5-Dioxopentanoate + H2O + CO2 (R02279, EC 4.2.1.41). Catalysed by 5-dehydro-4-deoxyglucarate dehydratase: kdgD (CFU_0234).
2,5-Dioxopentanoate <=> 2-Oxoglutarate. 2,5-Dioxopentanoate + NADP+ + H2O <=> 2-Oxoglutarate + NADPH + H+ (R00264, EC 1.2.1.26, 1.2.1.3). Catalysed by aldehyde dehydrogenase (NAD+): CFU_2195, alkH, CFU_0325; 2,5-dioxopentanoate dehydrogenase: CFU_1308, CFU_0233.
D-Glucarate <=> 2-Dehydro-3-deoxy-D-glucarate. D-Glucarate <=> 2-Dehydro-3-deoxy-D-glucarate + H2O (R08056, EC 4.2.1.40). Catalysed by glucarate dehydratase: ygcX.
D-Galacturonate => D-Galactaro-1,5-lactone. D-Galacturonate + NAD+ <=> D-Galactaro-1,5-lactone + NADH + H+ (R10841, EC 1.1.1.203). Catalysed by uronate dehydrogenase: CFU_0232.
L-Arabinono-1,4-lactone <=> L-Arabinonate. L-Arabinono-1,4-lactone + H2O <=> L-Arabinonate (R02526, EC 3.1.1.15). Catalysed by L-arabinonolactonase: CFU_1312.
L-Arabinonate <=> 2-Dehydro-3-deoxy-L-arabinonate. L-Arabinonate <=> 2-Dehydro-3-deoxy-L-arabinonate + H2O (R02522, EC 4.2.1.25). Catalysed by L-arabonate dehydrase: CFU_1306.
D-Galactarate <=> 5-Dehydro-4-deoxy-D-glucarate. D-Galactarate <=> 5-Dehydro-4-deoxy-D-glucarate + H2O (R05608, EC 4.2.1.42). Catalysed by galactarate dehydratase: yhaG (CFU_0237).

Name of this pathway: Ascorbate and aldarate metabolism - Collimonas fungivorans
KEGG pathway cfu00053
Class: Metabolism > Carbohydrate metabolism
